One subsystem of EMBL GEMs Okibacterium fritillariae VKM Ac 2059, a genome-scale metabolic model of Okibacterium fritillariae VKM Ac 2059: 10 reactions and 11 genes.
The model file names no subsystems; reactions are grouped by the subsystem or pathway that their identifiers have in BiGG, VMH, KEGG or MetaCyc, so a group may be only a fragment of its pathway.

reaction | equation | compartment | EC | gene rule | PMID
D-serine dehydrogenase | Nicotinamide adenine dinucleotide phosphate + D-Serine <=> 2-Aminomalonate semialdehyde + H+ + Nicotinamide adenine dinucleotide phosphate - reduced | cytosol | - | WP_079728318.1 | -
L-serine dehydrogenase | Nicotinamide adenine dinucleotide phosphate + L-Serine <=> 2-Aminomalonate semialdehyde + H+ + Nicotinamide adenine dinucleotide phosphate - reduced | cytosol | 1.1.1.276 | WP_079728318.1 or WP_079728323.1 | -
Glycerate kinase | ATP + (R)-Glycerate => D-Glycerate 2-phosphate + ADP + H+ | cytosol | 2.7.1.31 | WP_079726952.1 | -
Phosphoglycerate dehydrogenase | 3-Phospho-D-glycerate + Nicotinamide adenine dinucleotide => 3-Phosphohydroxypyruvate + H+ + Nicotinamide adenine dinucleotide - reduced | cytosol | 1.1.1.95 | WP_079726739.1 or WP_079727291.1 | -
Phosphoserine transaminase | 3-Phosphohydroxypyruvate + L-Glutamate => 2-Oxoglutarate + O-Phospho-L-serine | cytosol | 2.6.1.52 | WP_079727064.1 | -
Phosphoserine phosphatase (L-serine) | H2O + O-Phospho-L-serine => Phosphate + L-Serine | cytosol | 3.1.3.3 | WP_079727614.1 | -
Glycine hydroxymethyltransferase, reversible | L-Serine + 5,6,7,8-Tetrahydrofolate <=> Glycine + H2O + 5,10-Methylenetetrahydrofolate | cytosol | 2.1.2.1 | WP_079727019.1 | -
L-serine deaminase | L-Serine => Ammonium + Pyruvate | cytosol | 4.3.1.19 | WP_079727115.1 or WP_079727178.1 | -
D-serine deaminase | D-Serine => Ammonium + Pyruvate | cytosol | 4.3.1.18 | WP_079727115.1 | -
L-threonine dehydrogenase | Nicotinamide adenine dinucleotide + L-Threonine => L-2-Amino-3-oxobutanoate + H+ + Nicotinamide adenine dinucleotide - reduced | cytosol | 1.1.1.103 | WP_079728661.1 | -

Genes: WP_079728318.1, WP_079727019.1, WP_079726952.1, WP_079728323.1, WP_079726739.1, WP_079727291.1, WP_079727064.1, WP_079727614.1, WP_079727115.1, WP_079727178.1, WP_079728661.1

Subsystem: Glycine and Serine Metabolism